# Nutrient uptake > metal homeostasis > iron > regulation > IRT1-ubiquitin ligase (IDF1)

Organism: Sequoiadendron giganteum
Source: MapMan bin assignment (PLAZA 5.0)

Genes assigned to this bin (1):
- SEGI_15454

Identifier: 25.4.2.1.3
Parent bin: Nutrient uptake > metal homeostasis > iron > regulation
